One subsystem of AGORA2 Ralstonia pickettii 52, a genome-scale metabolic model of Ralstonia pickettii 52, version 2.01: 20 reactions and 25 genes.

reaction | equation | compartment | EC | gene rule | PMID
(R)-3-Hydroxybutanoyl-CoA:NADP+ oxidoreductase | (R)-3-hydroxybutanoyl-CoA(4-) + Nicotinamide adenine dinucleotide phosphate ⇌ Acetoacetyl-CoA + proton + Nicotinamide adenine dinucleotide phosphate - reduced | cytosol | - | C0Q88_RS22145 | -
formamidase | Formamide + Water → Formate + Ammonium | cytosol | 3.5.1.49 | - | -
Formate Dehydrogenase | Formate + Nicotinamide adenine dinucleotide → Carbon dioxide + Nicotinamide adenine dinucleotide - reduced | cytosol | 1.2.1.2 | C0Q88_RS15255 or C0Q88_RS17110 or C0Q88_RS19330 or (C0Q88_RS17095 or C0Q88_RS15245) | -
glu-L[c]:ferredoxin oxidoreductase (transaminating) | Oxidized ferredoxin + 2 L-glutamate ⇌ 2-Oxoglutarate + Reduced ferredoxin + L-glutamine | cytosol | 1.4.7.1 | C0Q88_RS18610 | -
Glyoxylate synthase, reversible | Coenzyme A + proton + L-malate ⇌ Acetyl-CoA + glyoxylate + Water | cytosol | 2.3.3.9 | C0Q88_RS20635 | -
glyoxalate carboligase | 2 glyoxylate + proton → 2-Hydroxy-3-oxopropanoate + Carbon dioxide | cytosol | 4.1.1.47 | C0Q88_RS00805 | -
hydroxypyruvate isomerase | 3-hydroxypyruvate ⇌ 2-Hydroxy-3-oxopropanoate | cytosol | 5.3.1.22 | C0Q88_RS00810 or C0Q88_RS02310 | -
tartronate semialdehyde reductase irreversible | 2-Hydroxy-3-oxopropanoate + proton + Nicotinamide adenine dinucleotide - reduced → D-glycerate + Nicotinamide adenine dinucleotide | cytosol | - | C0Q88_RS17410 or C0Q88_RS00820 | -
(R,R)-tartrate carboxy-lyase (D-glycerate-forming) | proton + L-tartrate ⇌ Carbon dioxide + D-glycerate | cytosol | 4.1.1.73 | C0Q88_RS09270 and C0Q88_RS09270 | -
tartronate semialdehyde reductase, NADP | 2-Hydroxy-3-oxopropanoate + proton + Nicotinamide adenine dinucleotide phosphate - reduced ⇌ D-glycerate + Nicotinamide adenine dinucleotide phosphate | cytosol | 1.1.1.60 | C0Q88_RS17410 or C0Q88_RS00820 | -
Glyoxylate Oxidase | glyoxylate + Water + Nicotinamide adenine dinucleotide → 2 proton + Nicotinamide adenine dinucleotide - reduced + oxalate(2-) | cytosol | - | C0Q88_RS17015 or C0Q88_RS08430 or C0Q88_RS09305 or C0Q88_RS02870 or C0Q88_RS01785 or C0Q88_RS16895 | -
Glycolate dehydrogenase (NAD) | glyoxylate + proton + Nicotinamide adenine dinucleotide - reduced → glycolate + Nicotinamide adenine dinucleotide | cytosol | 1.1.1.26 | C0Q88_RS07045 and C0Q88_RS07045 | -
Glycolate oxidase | glycolate + O2 → glyoxylate + Hydrogen peroxide | cytosol | 1.1.3.15 | unknown gene and C0Q88_RS18330 | -
Glycolate Dehydrogenase (NADP) | glyoxylate + proton + Nicotinamide adenine dinucleotide phosphate - reduced → glycolate + Nicotinamide adenine dinucleotide phosphate | cytosol | 1.1.1.79 | C0Q88_RS07045 and C0Q88_RS07045 | -
Glycolate oxidase | glycolate + Ubiquinone-8 → glyoxylate + Ubiquinol-8 | cytosol | 1.1.3.15 | C0Q88_RS18345 and C0Q88_RS18340 and C0Q88_RS18330 | -
Glycolate oxidase | glycolate + Menaquinone 8 → glyoxylate + Menaquinol 8 | cytosol | 1.1.3.15 | C0Q88_RS18340 and C0Q88_RS18345 and C0Q88_RS18330 | -
Glycolate oxidase | 2-Demethylmenaquinone 8 + glycolate → 2-Demethylmenaquinol 8 + glyoxylate | cytosol | 1.1.3.15 | C0Q88_RS18340 and C0Q88_RS18345 and C0Q88_RS18330 | -
Phosphoglycolate Phosphatase | 2-phosphonatoglycolate(3-) + Water → glycolate + hydrogenphosphate | cytosol | 3.1.3.18 | C0Q88_RS23645 | -
tartrate dehydrogenase | Nicotinamide adenine dinucleotide + L-tartrate ⇌ proton + Nicotinamide adenine dinucleotide - reduced + Oxaloglycolate | cytosol | 1.1.1.93 | C0Q88_RS09270 and C0Q88_RS09270 | -
meso-Tartaric acid:NAD+ oxidoreductase | Nicotinamide adenine dinucleotide + meso-Tartrate ⇌ proton + Nicotinamide adenine dinucleotide - reduced + Oxaloglycolate | cytosol | 1.1.1.93 | C0Q88_RS09270 and C0Q88_RS09270 | -

Genes: C0Q88_RS22145, C0Q88_RS15255, C0Q88_RS17110, C0Q88_RS19330, C0Q88_RS17095, C0Q88_RS15245, C0Q88_RS18610, C0Q88_RS00805, C0Q88_RS17015, C0Q88_RS08430, C0Q88_RS09305, C0Q88_RS02870, C0Q88_RS01785, C0Q88_RS16895, C0Q88_RS20635, C0Q88_RS07045, C0Q88_RS18330, C0Q88_RS18345, C0Q88_RS18340, C0Q88_RS00810, C0Q88_RS02310, C0Q88_RS23645, C0Q88_RS09270, C0Q88_RS17410, C0Q88_RS00820

Subsystem: Glyoxylate and dicarboxylate metabolism